Pathway: Sphingolipid metabolism - Sulfitobacter albidus
KEGG pathway sual00600
Organism: Sulfitobacter albidus (Prokaryotes > Bacteria > Alphaproteobacteria > Sulfitobacter)
Projected from a reference pathway through KEGG orthologs, so not all of it need apply to this organism.
Class: Metabolism > Lipid metabolism

[Reactions]
* Digalactosylceramide => Galactosylceramide. Digalactosylceramide + H2O <=> Galactosylceramide + D-Galactose (R04019, EC 3.2.1.22). Catalysed by alpha-galactosidase: KDD17_17030.
* alpha-D-Galactosyl-(1->4)-beta-D-galactosyl-(1->4)-beta-D-glucosyl-(1<->1)-ceramide => Lactosylceramide. alpha-D-Galactosyl-(1->4)-beta-D-galactosyl-(1->4)-beta-D-glucosyl-(1<->1)-ceramide + H2O <=> D-Galactose + Lactosylceramide (R03618, EC 3.2.1.22). Catalysed by alpha-galactosidase: KDD17_17030.
